Organism: Canis lupus familiaris

Receptors in cell-cell communication lists:
- ADAM11: listed by ConnectomeDB2025; inferred from the human pair; PMID 20220021
- ADAM22: listed by ConnectomeDB2025; inferred from the human pair; PMID 21829378
- ADAM23: listed by ConnectomeDB2025; inferred from the human pair; PMID 21829378

Ligand: LGI2